L-methionine biosynthesis via salvage pathway in Sphingomonas oleivorans

Class: Amino-acid biosynthesis. Proteins placed by automatic annotation (unreviewed entries).

Sub-pathway: S-methyl-5-thio-alpha-D-ribose 1-phosphate from S-methyl-5'-thioadenosine (phosphorylase route)
Step 1 of 1: S-methyl-5'-thioadenosine phosphorylase (EC 2.4.2.28). Genes: mtnP (CLG96_11170, A0A2T5FXR8)
  S-methyl-5'-thioadenosine + phosphate = 5-(methylsulfanyl)-alpha-D-ribose 1-phosphate + adenine [RHEA:11852]
